Propanoate degradation in Aliidiomarina taiwanensis

Class: Organic acid metabolism. Proteins placed by automatic annotation (unreviewed entries).

Member: aconitate hydratase (EC 4.2.1.3); 2-methylisocitrate dehydratase (EC 4.2.1.99). Genes: acnB (CWE15_05855, A0A432X7R7)
  citrate = D-threo-isocitrate [RHEA:10336]
  (2S,3R)-3-hydroxybutane-1,2,3-tricarboxylate = 2-methyl-cis-aconitate + H2O [RHEA:17941]
Member: methylisocitrate lyase (EC 4.1.3.30). Genes: prpB (CWE15_08775, A0A432X1B6)
  (2S,3R)-3-hydroxybutane-1,2,3-tricarboxylate = pyruvate + succinate [RHEA:16809]
